Carbohydrate-active enzymes of one genome, by CAZy family (locus or protein name [GenBank protein]).
Glycoside Hydrolases (GH) in 54 proteins; GlycosylTransferases (GT) in 29 proteins; Polysaccharide Lyases (PL) in 3 proteins; Carbohydrate Esterases (CE) in 2 proteins; Carbohydrate-Binding Modules (CBM) in 9 proteins

GH1 (3): QN062_08825 [XDS50472.1]; QN062_00700 [XDS50770.1]; QN062_06290 [XDS50018.1]
GH2 (1): QN062_05615 [XDS49896.1]
GH3 (5): QN062_08755 [XDS50458.1]; QN062_03505 (BglX) [XDS51253.1]; QN062_08550 [XDS50422.1]; QN062_06295 [XDS50019.1]; QN062_01390 [XDS50886.1]
GH4 (1): QN062_07880 [XDS50304.1]
GH8 (1): QN062_08725 [XDS50452.1]
GH13 (10): QN062_09175 [XDS50540.1]; QN062_05860 [XDS49938.1]; QN062_05770 [XDS49924.1]; QN062_07075 (GtfA) [XDS50158.1]; QN062_05895 [XDS49945.1]; QN062_04795 [XDS51485.1]; QN062_06770 [XDS51610.1]; QN062_05760 [XDS49922.1]; QN062_04615 [XDS51451.1]; QN062_01950 [XDS50981.1]
GH20 (2): QN062_06305 [XDS50021.1]; QN062_09500 [XDS50597.1]
GH25 (1): QN062_03955 [XDS51332.1]
GH30 (1): QN062_08570 [XDS50426.1]
GH31 (3): QN062_06265 [XDS50013.1]; QN062_04600 [XDS51450.1]; QN062_08890 (YicI) [XDS50484.1]
GH32 (3): QN062_05670 [XDS49907.1]; QN062_03230 [XDS51204.1]; QN062_09295 [XDS50560.1]
GH33 (1): QN062_02830 [XDS51133.1]
GH36 (3): QN062_05605 (fragment) [XDS49894.1]; QN062_02080 [XDS51005.1]; QN062_05920 [XDS49948.1]
GH38 (1): QN062_05660 [XDS49905.1]
GH42 (1): QN062_09570 [XDS50608.1]
GH49 (1): QN062_04585 [XDS51447.1]
GH65 (1): QN062_08830 [XDS50473.1]
GH76 (1): QN062_05595 [XDS49892.1]
GH77 (1): QN062_03700 (MalQ) [XDS51287.1]
GH78 (1): QN062_05350 [XDS49845.1]
GH92+CBMnc (1): QN062_05620 [XDS49897.1]
GH94 (1): QN062_03510 [XDS51254.1]
GH125 (1): QN062_05575 [XDS49888.1]
GH130 (1): QN062_07270 [XDS50191.1]
GH170 (1): QN062_03490 [XDS51251.1]
GH176 (2): QN062_05870 [XDS49940.1]; QN062_04465 [XDS51424.1]
GT2 (9): QN062_05330 [XDS49841.1]; QN062_05295 [XDS49834.1]; QN062_03405 [XDS51234.1]; QN062_02205 [XDS51025.1]; QN062_06485 [XDS50050.1]; QN062_09215 [XDS50547.1]; QN062_03415 [XDS51236.1]; QN062_03655 [XDS51573.1]; QN062_08720 [XDS50451.1]
GT2+GT2+GT2 (1): QN062_05265 [XDS49829.1]
GT4 (5): QN062_01385 [XDS50885.1]; QN062_05300 (fragment) [XDS49835.1]; QN062_00355 (GlgA) [XDS50708.1]; QN062_02595 [XDS51093.1]; QN062_03425 (fragment) [XDS51238.1]
GT20 (1): QN062_05865 (OtsB) [XDS49939.1]
GT28 (1): QN062_00305 (MurG) [XDS50698.1]
GT35 (1): QN062_06650 [XDS50078.1]
GT39 (1): QN062_05530 [XDS49880.1]
GT51 (2): QN062_03670 [XDS51283.1]; QN062_07710 [XDS50273.1]
GT111 (2): QN062_03420 [XDS51237.1]; QN062_03410 [XDS51235.1]
GT119 (2): QN062_00300 [XDS50697.1]; QN062_06685 [XDS50085.1]
GT127 (1): QN062_03400 [XDS51233.1]
GTnc (3): QN062_01485 [XDS50902.1]; QN062_02875 [XDS51142.1]; QN062_03430 [XDS51239.1]
PL27 (1): QN062_09165 [XDS50538.1]
PL42 (2): QN062_03185 (fragment) [XDS51195.1]; QN062_03180 (fragment) [XDS51194.1]
CE4 (1): QN062_04775 [XDS51481.1]
CE9 (1): QN062_09515 (NagA) [XDS50600.1]
CBM32+CBM32 (1): QN062_08700 [XDS50448.1]
CBM32+GH92+CBM6+CBM6 (1): QN062_05695 [XDS49912.1]
CBM35+GH65 (2): QN062_04565 [XDS51443.1]; QN062_08660 [XDS50440.1]
CBM48+GH13 (1): QN062_01605 (GlgX) [XDS50923.1]
CBM50 (1): QN062_00240 [XDS50687.1]
CBM66+CBM66+GH32 (1): QN062_08655 [XDS50439.1]

This is Bifidobacterium fermentum WK012_4_13.